2763668.3 (emmamglass/ProbioticsAndWomensHealth): Drug metabolism - other enzymes
Organism: Jutongia huaianensis
8 reactions and 6 genes.
The model file names no subsystems; reactions are grouped by the subsystem or pathway that their identifiers have in BiGG, VMH, KEGG or MetaCyc, so a group may be only a fragment of its pathway.
Gene identifiers with a prefix, such as bpro:PMF13cell1_03299, appear to be sequence matches in KEGG and can belong to other species.

1. SN38 glucuronide glucuronosohydrolase (rxn15727_c), EC 3.2.1.31
   SN-38G + H2O ⇌ SN-38 + beta-D-Glucuronic acid  (cytosol)
   Genes: bpro:PMF13cell1_03299

2. 6-Methylthiopurine 5'-Monophosphate Ribonucleotide:Diphosphate Phospho-D-Ribosyltransferase (rxn11766_c), EC 2.4.2.8
   6-Methylmercaptopurine + PRPP ⇌ 6-Methylthioinosine-5'-monophosphate + PPi + H+  (cytosol)
   Genes: cct:CC1_10830

3. 6-Thioinosine 5'-Monophosphate:Diphosphate Phospho-D-Ribosyltransferase (rxn11765_c), EC 2.4.2.8
   Mercaptopurine + PRPP ⇌ 6-Thioinosine 5'-monophosphate + PPi + H+  (cytosol)
   Genes: cct:CC1_10830

4. 6-thioinosine 5'-monophosphate:NAD+ oxidoreductase (rxn11768_c), EC 1.1.1.205
   6-Thioinosine 5'-monophosphate + H2O + NAD ⇌ 6-Thioxanthine 5'-monophosphate + NADH + H+  (cytosol)
   Genes: rto:RTO_15710

5. 6-Thioxanthine 5'-Monophosphate:L-Glutamine Amido-Ligase (Amp-Forming) (rxn11772_c), EC 6.3.5.2
   H2O + ATP + L-Glutamine + 6-Thioxanthine 5'-monophosphate ⇌ 6-Thioguanosine monophosphate + PPi + AMP + L-Glutamate + 3 H+  (cytosol)
   Genes: rix:RO1_16840

6. 6-Thioguanosine Monophosphate:Diphosphate Phospho-D-Ribosyltransferase (rxn11773_c), EC 2.4.2.8
   Thioguanine + PRPP ⇌ 6-Thioguanosine monophosphate + PPi + H+  (cytosol)
   Genes: cct:CC1_10830

7. 5'-deoxy-5-fluorocytidine aminohydrolase (rxn11749_c), EC 3.5.4.5
   5'-Deoxy-5-fluorocytidine + H2O + H+ ⇌ Doxifluridine + NH3  (cytosol)
   Genes: bpro:PMF13cell1_05094

8. ATP:5-fluorouridine 5'-phosphotransferase (rxn11760_c), EC 2.7.1.48
   5-Fluorouridine + ATP ⇌ 5-Fluorouridine monophosphate + ADP + H+  (cytosol)
   Genes: cpy:Cphy_3519